Thiosulfate disproportionation III (rhodanese)

Organism: Brassica oleracea
Source: Plant Reactome R-BOL-1119581; GO: sulfur compound metabolic process (GO:0006790)

Inferred computationally, by protein orthology, from the curated rice pathway; names of forms and residue numbers follow that pathway's proteins.

Part of: Inorganic nutrients metabolism

Steps:

Reaction 1: thiosulfate+hydrogen cyanide->sulfite+thiocyanate
Reaction: HCN + thiosulfate → H2SO3 + thiocyanate
Takes place in: cytosol
Enzyme or catalyst: Homologues of thiosulfate sulfurtransferase, thiosulfate-cyanide sulfurtransferase activity (EC 2.8.1.1)
Where:
  HCN = hydrogen cyanide
  H2SO3 = sulfurous acid
  Homologues of thiosulfate sulfurtransferase = any of LOC106300000, LOC106296593, Bo2g095120, LOC106295453

Members (4): Bo2g095120, LOC106295453, LOC106296593, LOC106300000